A KEGG organism pathway
Organism: Tenebrio molitor (yellow mealworm) (Eukaryotes > Animals > Insects > Coleoptera)
Derived from the reference map by orthology, which does not show that the pathway is active here.
Only part of this genome's gene assignments is listed here.

[Reaction sequence 1]
1) Pantothenate => D-4'-Phosphopantothenate. ATP + Pantothenate <=> ADP + D-4'-Phosphopantothenate (R03018, EC 2.7.1.33). Catalysed by type II pantothenate kinase: 138131680, fbl (138135527).
2) D-4'-Phosphopantothenate => (R)-4'-Phosphopantothenoyl-L-cysteine. ATP + D-4'-Phosphopantothenate + L-Cysteine <=> AMP + Diphosphate + (R)-4'-Phosphopantothenoyl-L-cysteine (R04230, EC 6.3.2.51). Catalysed by phosphopantothenate---cysteine ligase (ATP): Ppcs (138136598).
3) (R)-4'-Phosphopantothenoyl-L-cysteine => Pantetheine 4'-phosphate. (R)-4'-Phosphopantothenoyl-L-cysteine <=> Pantetheine 4'-phosphate + CO2 (R03269, EC 4.1.1.36). Catalysed by phosphopantothenoylcysteine decarboxylase: Ppcdc (138140939).
4) Pantetheine 4'-phosphate <=> Dephospho-CoA. ATP + Pantetheine 4'-phosphate <=> Diphosphate + Dephospho-CoA (R03035, EC 2.7.7.3). Catalysed by phosphopantetheine adenylyltransferase / dephospho-CoA kinase: 138138161.
5) Dephospho-CoA => CoA. ATP + Dephospho-CoA <=> ADP + CoA (R00130, EC 2.7.1.24). Catalysed by phosphopantetheine adenylyltransferase / dephospho-CoA kinase: 138138161.

[Reaction sequence 2]
1) Uracil <=> 5,6-Dihydrouracil. 5,6-Dihydrouracil + NADP+ <=> Uracil + NADPH + H+ (R00978, EC 1.3.1.2). Catalysed by dihydropyrimidine dehydrogenase (NADP+): su(r) (138126541).
2) 5,6-Dihydrouracil => 3-Ureidopropionate. 5,6-Dihydrouracil + H2O <=> 3-Ureidopropionate (R02269, EC 3.5.2.2). Catalysed by dihydropyrimidinase: CRMP (138139985).
3) 3-Ureidopropionate => beta-Alanine. 3-Ureidopropionate + H2O <=> beta-Alanine + CO2 + Ammonia (R00905, EC 3.5.1.6). Catalysed by beta-ureidopropionase: pyd3 (138129516).
4) New starting compound: Thymine => (R)-5,6-Dihydrothymine. (R)-5,6-Dihydrothymine + NADP+ <=> Thymine + NADPH + H+ (R01415, EC 1.3.1.2). Catalysed by dihydropyrimidine dehydrogenase (NADP+): su(r).
5) (R)-5,6-Dihydrothymine => (R)-3-Ureidoisobutyrate. (R)-5,6-Dihydrothymine + H2O <=> (R)-3-Ureidoisobutyrate (R03055, EC 3.5.2.2). Catalysed by dihydropyrimidinase: CRMP.
6) (R)-3-Ureidoisobutyrate => (R)-3-Amino-2-methylpropanoate. (R)-3-Ureidoisobutyrate + H2O <=> (R)-3-Amino-2-methylpropanoate + CO2 + Ammonia (R04666, EC 3.5.1.6). Catalysed by beta-ureidopropionase: pyd3.

[Further reactions]
  L-Valine <=> 3-Methyl-2-oxobutanoic acid. L-Valine + 2-Oxoglutarate <=> 3-Methyl-2-oxobutanoic acid + L-Glutamate (R01214, EC 2.6.1.42). Catalysed by branched-chain amino acid aminotransferase: Bcat (138135083).
  3-Aminopropanal => beta-Alanine. 3-Aminopropanal + NAD+ + H2O <=> beta-Alanine + NADH + H+ (R00904, EC 1.2.1.3). Catalysed by aldehyde dehydrogenase (NAD+): 138137522, 138138888.
  Pantetheine => Pantetheine 4'-phosphate. ATP + Pantetheine <=> ADP + Pantetheine 4'-phosphate (R02971, EC 2.7.1.33). Catalysed by type II pantothenate kinase: 138131680, fbl.
  N-((R)-Pantothenoyl)-L-cysteine => (R)-4'-Phosphopantothenoyl-L-cysteine. ATP + N-((R)-Pantothenoyl)-L-cysteine <=> ADP + (R)-4'-Phosphopantothenoyl-L-cysteine (R04391, EC 2.7.1.33). Catalysed by type II pantothenate kinase: 138131680, fbl.

This pathway is Pantothenate and CoA biosynthesis - Tenebrio molitor (yellow mealworm).
KEGG pathway tmol00770
Class: Metabolism > Metabolism of cofactors and vitamins

[Modules complete in this genome]
  Pyrimidine degradation, uracil => beta-alanine, thymine => 3-aminoisobutanoate (M00046)
  Coenzyme A biosynthesis, pantothenate => CoA (M00120)
